EMBL GEMs Nioella nitratireducens SSW136: Tyrosine metabolism
Organism: Nioella nitratireducens SSW136
6 reactions and 8 genes.
The model file names no subsystems; reactions are grouped by the subsystem or pathway that their identifiers have in BiGG, VMH, KEGG or MetaCyc, so a group may be only a fragment of its pathway.

1. 4 Hydroxyphenylpyruvateoxygen oxidoreductase (34HPPOR), EC 1.13.11.27
   3-(4-Hydroxyphenyl)pyruvate + O2 => CO2 + Homogentisate  (cytosol)
   Genes: WP_071672730.1

2. Homogentisateoxygen 1 2 oxidoreductase  decyclizing (HGNTOR), EC 1.13.11.5
   O2 + Homogentisate => H+ + 4 Maleylacetoacetate  (cytosol)
   Genes: WP_071674132.1

3. Maleylacetoacetate isomerase (MACACI), EC 5.2.1.2
   4 Maleylacetoacetate => 4 Fumarylacetoacetate  (cytosol)
   Genes: WP_071674131.1

4. Fumarylacetoacetase (FUMAC), EC 3.7.1.2
   H2O + 4 Fumarylacetoacetate => Acetoacetate + Fumarate + H+  (cytosol)
   Genes: WP_071674130.1

5. 2-hydroxyhepta-2,4-diene-1,7-dioate isomerase (HHDDI)
   2-Hydroxyhepta-2-4-dienedioate <=> 2-Oxohept-3-ene-1,7-dioate  (cytosol)
   Genes: WP_071672680.1 or WP_071674628.1 or WP_071674682.1

6. 2-oxo-hept-3-ene-1,7-dioate hydratase (OHEDH), EC 4.2.1.-
   H2O + 2-Oxohept-3-ene-1,7-dioate => 2,4-Dihydroxyhept-2-enedioate  (cytosol)
   Genes: WP_071672679.1

Genes: WP_071672730.1, WP_071674130.1, WP_071674132.1, WP_071672680.1, WP_071674628.1, WP_071674682.1, WP_071674131.1, WP_071672679.1